MapMan bin: Protein biosynthesis > organelle machinery > mitochondrial ribosome > small ribosomal subunit proteome > component mtRPS15
Species: Schrenkiella parvula
Database: MapMan bin assignment (PLAZA 5.0)
Identifier: 17.7.1.2.13
Parent bin: Protein biosynthesis > organelle machinery > mitochondrial ribosome > small ribosomal subunit proteome

Genes assigned to this bin (2):
- Sp1g14110
- Sp5g35150
